MapMan bin: Protein modification > phosphorylation > protein serine/threonine phosphatase superfamily > PPM/PP2C Mn/Mg-dependent phosphatase families > clade C phosphatase
Species: Olea europaea
Database: MapMan bin assignment (PLAZA 5.0)
Identifier: 18.4.25.2.3
Parent bin: Protein modification > phosphorylation > protein serine/threonine phosphatase superfamily > PPM/PP2C Mn/Mg-dependent phosphatase families

Genes assigned to this bin (8):
Oeu019198.1, Oeu023284.1, Oeu027728.2, Oeu028042.1, Oeu046665.1, Oeu049240.1, Oeu053063.1, Oeu054147.1
